Peptidoglycan biosynthesis in Microbacterium protaetiae

Class: Cell wall biogenesis. Proteins placed by automatic annotation (unreviewed entries).

Member: D-alanine--D-alanine ligase (EC 6.3.2.4). Genes: ddl (ET475_02085, A0A4P6EC41), ddl (ET475_14775, A0A4P6EFG5)
  2 D-alanine + ATP = D-alanyl-D-alanine + ADP + phosphate + H(+) [RHEA:11224]
Member: UDP-N-acetylmuramate dehydrogenase (EC 1.3.1.98). Genes: murB (ET475_11220, A0A4P6EDZ6)
  UDP-N-acetyl-alpha-D-muramate + NADP(+) = UDP-N-acetyl-3-O-(1-carboxyvinyl)-alpha-D-glucosamine + NADPH + H(+) [RHEA:12248]
Member: glutamate racemase (EC 5.1.1.3). Genes: murI (ET475_14400, A0A4P6EIH1)
  L-glutamate = D-glutamate [RHEA:12813]
Member: UDP-N-acetylmuramoyl-L-alanine--D-glutamate ligase (EC 6.3.2.9). Genes: murD (ET475_17535, A0A4P6EGM9)
  UDP-N-acetyl-alpha-D-muramoyl-L-alanine + D-glutamate + ATP = UDP-N-acetyl-alpha-D-muramoyl-L-alanyl-D-glutamate + ADP + phosphate + H(+) [RHEA:16429]
Member: UDP-N-acetylglucosamine 1-carboxyvinyltransferase (EC 2.5.1.7). Genes: murA (ET475_14760, A0A4P6ELL6)
  phosphoenolpyruvate + UDP-N-acetyl-alpha-D-glucosamine = UDP-N-acetyl-3-O-(1-carboxyvinyl)-alpha-D-glucosamine + phosphate [RHEA:18681]
Member: UDP-N-acetylmuramate--L-alanine ligase (EC 6.3.2.8). Genes: murC (ET475_17510, A0A4P6EMV0)
  UDP-N-acetyl-alpha-D-muramate + L-alanine + ATP = UDP-N-acetyl-alpha-D-muramoyl-L-alanine + ADP + phosphate + H(+) [RHEA:23372]
Member: UDP-N-acetylmuramoyl-tripeptide--D-alanyl-D-alanine ligase (EC 6.3.2.10). Genes: murF (ET475_17545, A0A4P6EGW0)
  D-alanyl-D-alanine + UDP-N-acetyl-alpha-D-muramoyl-L-alanyl-gamma-D-glutamyl-meso-2,6-diaminopimelate + ATP = UDP-N-acetyl-alpha-D-muramoyl-L-alanyl-gamma-D-glutamyl-meso-2,6-diaminopimeloyl-D-alanyl-D-alanine + ADP + phosphate + H(+) [RHEA:28374]
Member: phospho-N-acetylmuramoyl-pentapeptide-transferase (EC 2.7.8.13). Genes: mraY (ET475_17540, A0A4P6EJ13)
  UDP-N-acetyl-alpha-D-muramoyl-L-alanyl-gamma-D-glutamyl-meso-2,6-diaminopimeloyl-D-alanyl-D-alanine + di-trans,octa-cis-undecaprenyl phosphate = di-trans,octa-cis-undecaprenyl diphospho-N-acetyl-alpha-D-muramoyl-L-alanyl-D-glutamyl-meso-2,6-diaminopimeloyl-D-alanyl-D-alanine + UMP [RHEA:28386]
Member: undecaprenyldiphospho-muramoylpentapeptide beta-N-acetylglucosaminyltransferase (EC 2.4.1.227). Genes: murG (ET475_17525, A0A4P6EGK5)
  di-trans,octa-cis-undecaprenyl diphospho-N-acetyl-alpha-D-muramoyl-L-alanyl-D-glutamyl-meso-2,6-diaminopimeloyl-D-alanyl-D-alanine + UDP-N-acetyl-alpha-D-glucosamine = di-trans,octa-cis-undecaprenyl diphospho-[N-acetyl-alpha-D-glucosaminyl-(1->4)]-N-acetyl-alpha-D-muramoyl-L-alanyl-D-glutamyl-meso-2,6-diaminopimeloyl-D-alanyl-D-alanine + UDP + H(+) [RHEA:31227]
Other members. Genes: ET475_02315 (A0A4P6EAF6), ET475_00135 (A0A4P6EES6), murE (ET475_00790, A0A4P6EGZ3)
